Secondary metabolism > terpenoids > isoprenyl diphosphate biosynthesis
Spirodela polyrhiza, MapMan bin assignment (MapMan store resource 545)

Identifier: 9.1.3
Parent bin: Secondary metabolism > terpenoids
Child terms with annotated genes: Secondary metabolism > terpenoids > isoprenyl diphosphate biosynthesis > farnesyl diphosphate synthase (1)

Secondary metabolism > terpenoids > isoprenyl diphosphate biosynthesis > farnesyl diphosphate synthase (1):
spipo5g0021100
